Pseudomonas aeruginosa SCAID WND3-2019
======================================

Carbohydrate-active enzymes of this genome, by CAZy family (locus or protein name [GenBank protein]).
Taxonomy ID: 287
Lineage: cellular organisms; Bacteria; Pseudomonadati; Pseudomonadota; Gammaproteobacteria; Pseudomonadales; Pseudomonadaceae; Pseudomonas; group; Pseudomonas aeruginosa
Glycoside Hydrolases (GH) in 39 proteins; GlycosylTransferases (GT) in 44 proteins; Polysaccharide Lyases (PL) in 3 proteins; Carbohydrate Esterases (CE) in 4 proteins; Auxiliary Activitys (AA) in 1 proteins; Carbohydrate-Binding Modules (CBM) in 12 proteins

GH3
  FPJ25_13705 (BglX) [QDR39442.1]
  FPJ25_06130 (NagZ) [QDR38203.1]
GH13
  FPJ25_10605 (fragment) [QDR38937.1]
  FPJ25_10840 (TreS) [QDR38976.1]
  FPJ25_10845 [QDR38977.1]
  FPJ25_10790 [QDR42849.1]
GH17+GT2
  FPJ25_17035 [QDR39978.1]
GH18+CBM12
  FPJ25_10025 [QDR38850.1]
GH19
  FPJ25_08350 (fragment) [QDR38594.1]
  FPJ25_30575 [QDR42357.1]
GH23
  FPJ25_06050 [QDR38188.1]
  FPJ25_15495 [QDR39745.1]
  FPJ25_02150 (MltF) [QDR37529.1]
  FPJ25_06900 [QDR38332.1]
  FPJ25_01700 (fragment) [QDR42623.1]
  FPJ25_01695 (fragment) [QDR42622.1]
GH23+CBM50+CBM50+CBM50
  FPJ25_12715 [QDR39269.1]
GH37
  FPJ25_09370 (TreA) [QDR38763.1]
GH39
  FPJ25_10385 [QDR38902.1]
GH50
  FPJ25_17675 [QDR40091.1]
GH77
  FPJ25_10770 (fragment) [QDR42846.1]
  FPJ25_10780 (MalQ) (fragment) [QDR42848.1]
  FPJ25_10775 (fragment) [QDR42847.1]
  FPJ25_10785 (fragment) [QDR42850.1]
GH102
  FPJ25_16715 [QDR39923.1]
GH103
  FPJ25_00390 (MltB) [QDR37252.1]
  FPJ25_20525 (MltB) [QDR40590.1]
  FPJ25_00670 [QDR37289.1]
  FPJ25_16995 (fragment) [QDR43020.1]
  FPJ25_16990 (fragment) [QDR43019.1]
GH166+CE21
  FPJ25_05815 [QDR38143.1]
GH186
  FPJ25_24405 [QDR41263.1]
GHnc
  FPJ25_21335 [QDR40720.1]
  FPJ25_10425 [QDR38909.1]
  FPJ25_13155 [QDR39342.1]
  FPJ25_06355 (MltG) [QDR38244.1]
  FPJ25_00395 [QDR37253.1]
GT1
  FPJ25_03585 [QDR37779.1]
GT2
  FPJ25_23015 [QDR41015.1]
  FPJ25_19440 [QDR40405.1]
  FPJ25_24400 (MdoH) [QDR41262.1]
  FPJ25_03360 [QDR37740.1]
  FPJ25_17195 [QDR40002.1]
  FPJ25_03295 (ArnC) [QDR37727.1]
  FPJ25_23985 [QDR41183.1]
  FPJ25_17855 [QDR43033.1]
  FPJ25_10405 (fragment) [QDR42837.1]
  FPJ25_16245 [QDR42991.1]
GT4
  FPJ25_19825 [QDR40463.1]
  FPJ25_05050 [QDR38023.1]
  FPJ25_05840 [QDR38148.1]
  FPJ25_10390 [QDR38903.1]
  FPJ25_10375 [QDR38900.1]
  FPJ25_18735 [QDR40281.1]
  FPJ25_16240 [QDR39854.1]
  FPJ25_24035 [QDR41193.1]
  FPJ25_24005 [QDR41187.1]
  FPJ25_10380 [QDR38901.1]
  FPJ25_16250 [QDR39855.1]
  FPJ25_26680 [QDR41650.1]
  FPJ25_26685 [QDR41651.1]
  FPJ25_26690 [QDR41652.1]
  FPJ25_26720 [QDR41658.1]
  FPJ25_16270 [QDR42993.1]
  FPJ25_26725 [QDR41659.1]
GT5
  FPJ25_10760 (GlgA) [QDR38967.1]
GT9
  FPJ25_24040 (WaaC) [QDR41194.1]
  FPJ25_24045 (WaaF) [QDR41195.1]
GT19
  FPJ25_02795 [QDR37645.1]
GT28
  FPJ25_20360 (MurG) [QDR40559.1]
GT30
  FPJ25_23925 [QDR41171.1]
GT35
  FPJ25_10885 [QDR38985.1]
GT51
  FPJ25_24225 [QDR41230.1]
  FPJ25_22385 (MrcB) [QDR40902.1]
  FPJ25_29255 (MtgA) [QDR42112.1]
GT83
  FPJ25_03280 (ArnT) [QDR37725.1]
GT104
  FPJ25_06970 (EarP) [QDR38344.1]
GT119
  FPJ25_20365 (FtsW) [QDR40560.1]
  FPJ25_00385 (RodA) [QDR42575.1]
GT121
  FPJ25_23980 [QDR41182.1]
PL5
  FPJ25_03330 [QDR37734.1]
PL7
  FPJ25_17015 [QDR39975.1]
  FPJ25_13390 [QDR39382.1]
CE4
  FPJ25_15290 (PuuE) [QDR39717.1]
CE9
  FPJ25_02185 (NagA) [QDR37535.1]
CE11
  FPJ25_20330 [QDR40553.1]
AA10+CBM73
  FPJ25_18685 (CbpD) [QDR40272.1]
CBM48+GH13
  FPJ25_10835 (GlgB) [QDR38975.1]
  FPJ25_10800 (GlgX) [QDR38969.1]
CBM50
  FPJ25_23700 [QDR41131.1]
  FPJ25_23575 [QDR41111.1]
  FPJ25_02895 [QDR37664.1]
  FPJ25_27415 [QDR41791.1]
  FPJ25_24930 (LysM) [QDR41362.1]
CBMnc+CBM22
  FPJ25_07345 [QDR38412.1]